Menaquinone biosynthesis in Alistipes shahii WAL 8301

Class: Quinol/quinone metabolism. Proteins placed by automatic annotation (unreviewed entries).

Sub-pathway: menaquinol from 1,4-dihydroxy-2-naphthoate
Step 2 of 2: demethylmenaquinone methyltransferase (EC 2.1.1.163). Genes: menG (AL1_18200, D4IMM8)
  a 2-demethylmenaquinol + S-adenosyl-L-methionine = a menaquinol + S-adenosyl-L-homocysteine + H(+) [RHEA:42640]
